Galactose metabolism in Gluconacetobacter asukensis

Class: Carbohydrate metabolism. Proteins placed by automatic annotation (unreviewed entries).

Member: UDP-glucose 4-epimerase (EC 5.1.3.2). Genes: galE (HLH35_10065, A0A7W4P0A2)
  UDP-alpha-D-glucose = UDP-alpha-D-galactose [RHEA:22168]
